# Multi-process regulation > RAM (Regulation of Ace2 and Morphogenesis) signalling > protein kinase component (NDR)

Organism: Cardamine hirsuta
Source: MapMan bin assignment (PLAZA 5.0)

Genes assigned to this bin (8):
CARHR099280 CARHR111020 CARHR220560 CARHR241100 CARHR003260 CARHR030120 CARHR203450 CARHR109850

Identifier: 27.12.1
Parent bin: Multi-process regulation > RAM (Regulation of Ace2 and Morphogenesis) signalling
